# RNA biosynthesis > RNA polymerase II-dependent transcription > transcription co-activation > MEDIATOR complex > other components > component MED25

Organism: Helianthus annuus
Source: MapMan bin assignment (PLAZA 5.0)

Genes assigned to this bin (3):
- HanXRQChr17g0552241
- HanXRQChr16g0529571
- HanXRQChr17g0552251

Identifier: 15.3.4.4.5.1
Parent bin: RNA biosynthesis > RNA polymerase II-dependent transcription > transcription co-activation > MEDIATOR complex > other components
